MapMan bin: Solute transport > carrier-mediated transport > APC superfamily > aromatic amino acid transporter (HAAAP)
Species: Physcomitrium patens
Database: MapMan bin assignment (MapMan store resource 542)
Identifier: 24.2.3.8
Parent bin: Solute transport > carrier-mediated transport > APC superfamily

Genes assigned to this bin (3):
- pp3c10_5160v3.1
- pp3c11_25650v3.1
- pp3c8_8340v3.1
